Organism: Alteriqipengyuania lutimaris. Proteins placed by automatic annotation (unreviewed entries).

Other members. Genes: DL238_13200 (A0A395LG24)

Pathway: L-arabinan degradation (glycan metabolism) in Alteriqipengyuania lutimaris.
